Glycine, serine, alanine, and threonine metabolism in Glycomyces tenuis DSM 44171
Subsystem of EMBL GEMs Glycomyces tenuis DSM 44171, a genome-scale metabolic model of Glycomyces tenuis DSM 44171. It holds 3 reactions and 3 genes.
The model file names no subsystems; reactions are grouped by the subsystem or pathway that their identifiers have in BiGG, VMH, KEGG or MetaCyc, so a group may be only a fragment of its pathway.

reaction | equation | compartment | EC | gene rule | PMID
HSDx | L-Homoserine + NAD+ <-> L-Aspartate 4-semialdehyde + H+ + NADH | cytosol | 1.1.1.3 | WP_026929516.1 | -
THRA2i: L-allo-Threonine Aldolase | L-Allo-threonine -> Acetaldehyde + Glycine | cytosol | 4.1.2.5 | WP_026932433.1 | -
THRAi: Threonine aldolase | L-Threonine -> Acetaldehyde + Glycine | cytosol | 4.1.2.5 | WP_026931734.1 or WP_026932433.1 | -

Genes: WP_026929516.1, WP_026932433.1, WP_026931734.1